Nucleotide salvage pathway in Parvimonas micra ATCC 33270
Subsystem of AGORA2 Parvimonas micra ATCC 33270, a genome-scale metabolic model of Parvimonas micra ATCC 33270, version 2.01. It holds 3 reactions and 3 genes.
Reactions are grouped by the subsystem they have in other AGORA2 strains.

reaction | equation | compartment | EC | gene rule | PMID
ADPT: Adenine Phosphoribosyltransferase | Adenine + 5-Phospho-alpha-D-ribose 1-diphosphate → AMP + Diphosphate | cytoplasm | 2.4.2.7, 2.4.2.8 | 411465.1.peg.1074 | -
GUAPRT: Guanine Phosphoribosyltransferase | Guanine + 5-Phospho-alpha-D-ribose 1-diphosphate → GMP + Diphosphate | cytoplasm | 2.4.2.22, 2.4.2.7, 2.4.2.8 | 411465.1.peg.1078 or 411465.1.peg.1280 | -
HXPRT: Hypoxanthine Phosphoribosyltransferase (Hypoxanthine) | Hypoxanthine + 5-Phospho-alpha-D-ribose 1-diphosphate → IMP + Diphosphate | cytoplasm | 2.4.2.8 | 411465.1.peg.1078 or 411465.1.peg.1280 | -

Genes: 411465.1.peg.1074, 411465.1.peg.1078, 411465.1.peg.1280